EMBL GEMs Acidothermus cellulolyticus 11B 11B ATCC 43068: Amino Acid Metabolism
Organism: Acidothermus cellulolyticus 11B 11B ATCC 43068
4 reactions and 4 genes.
The model file names no subsystems; reactions are grouped by the subsystem or pathway that their identifiers have in BiGG, VMH, KEGG or MetaCyc, so a group may be only a fragment of its pathway.

reaction | equation | compartment | EC | gene rule | PMID
L-alanine dehydrogenase | L-Alanine + H2O + NAD+ → H+ + NADH + Ammonium + Pyruvate | cytosol | 1.4.1.1 | WP_011720123.1 | -
Pyridoxal-5-phosphate synthase | Glyceraldehyde 3-phosphate + L-Glutamine + Alpha-D-Ribose 5-phosphate → L-Glutamate + H+ + 3 H2O + Phosphate + Pyridoxal 5'-phosphate | cytosol | - | WP_011720182.1 and WP_011720183.1 | -
Ornithine transacetylase | N2-Acetyl-L-ornithine + L-Glutamate ⇌ N-Acetyl-L-glutamate + Ornithine | cytosol | 2.3.1.35 | WP_011720097.1 | -
Phosphoserine:homoserine phosphotransferase | L-Homoserine + O-Phospho-L-serine → O-Phospho-L-homoserine + L-Serine | cytosol | - | - | -

Genes: WP_011720123.1, WP_011720097.1, WP_011720182.1, WP_011720183.1